One subsystem of Path2Models BMID000000140652, a genome-scale metabolic model of Dickeya zeae (strain Ech1591): 11 reactions and 17 genes.
The model assigns no subsystems; reactions are grouped by the KEGG pathway of their KEGG reaction, so a group may be only a fragment of its pathway. Arrows are two-way because the pipeline did not curate directions.

1. Hydrogen selenide:NADP+ oxidoreductase, EC 1.8.1.2, 1.8.1.9
   2 H(+) + 3 H2O + 3 NADP(+) + hydrogen selenide ⇌ 5 H(+) + selenous acid + 3 NADPH  (intracellular)
   Genes: trxB [Dd1591_2362]

2. R09367
   H(+) + selenous acid + 4 glutathione ⇌ glutathione disulfide(2-) + 3 H2O + selenodiglutathione(2-)  (intracellular)

3. L-selenocysteine selenide-lyase (L-alanine-forming), EC 4.4.1.16
   H(+) + L-alanine zwitterion + an oxidized electron acceptor + hydrogen selenide ⇌ AH2 + L-selenocysteine zwitterion  (intracellular)
   Genes: sufS [Dd1591_1698] or MetaCyc_GJ85_1749_MONOMER

4. O-phosphorylhomoserine:selenocysteine Se-(3-amino-3-carboxypropyl)transferase, EC 2.5.1.-, 2.5.1.48
   H(+) + O-phosphonato-L-homoserine(2-) + L-selenocysteine zwitterion ⇌ H(+) + L-selenocystathionine + phosphate  (intracellular)
   Genes: metB [Dd1591_0120]

5. O4-succinyl-L-homoserine:L-selenocysteine Se-(3-amino-3-carboxypropyl)transferase, EC 2.5.1.48
   H(+) + L-selenocystathionine + succinate(2-) ⇌ L-selenocysteine zwitterion + O-succinyl-L-homoserinate(1-)  (intracellular)
   Genes: metB [Dd1591_0120]

6. Selenocystathionine L-homocysteine-lyase (deaminating), EC 4.4.1.8
   2 H(+) + NH4(+) + pyruvate + selenohomocysteine ⇌ 2 H(+) + L-selenocystathionine + H2O  (intracellular)
   Genes: metC [Dd1591_3762] or MetaCyc_GJ85_3844_MONOMER

7. ATP:selenate adenylyltransferase, EC 2.7.7.4
   2 H(+) + selenic acid + ATP ⇌ 2 H(+) + diphosphate(3-) + adenosine 5'-phosphoselenate  (intracellular)
   Genes: cysD [Dd1591_0831] or cysN [Dd1591_0832] or MetaCyc_GJ85_850_MONOMER or MetaCyc_GJ85_851_MONOMER

8. Selenomethionine:tRNAMet ligase (AMP-forming), EC 6.1.1.10
   diphosphate(3-) + AMP + Sem-tRNA(Met) ⇌ L-selenomethionine + ATP + tRNA(Met)  (intracellular)
   Genes: metG [Dd1591_2873] or DD1591_RS18230 [Dd1591_3666]

9. 5-methyltetrahydropteroyltri-L-glutamate:L-selenohomocysteine Se-methyltransferase, EC 2.1.1.13, 2.1.1.14
   5 H(+) + L-selenomethionine + tetrahydropteroyltri-L-glutamate(4-) ⇌ 5 H(+) + selenohomocysteine + 5-methyltetrahydropteroyltri-L-glutamate(4-)  (intracellular)
   Genes: metH [Dd1591_0369] or DD1591_RS09300 [Dd1591_1862] or DD1591_RS15440 [Dd1591_3103] or metE [Dd1591_3934] or MetaCyc_GJ85_4029_MONOMER

10. Se-methyl-L-selenocysteine methaneselenol-lyase (deaminating; pyruvate-forming), EC 4.4.1.16
   H2O + Se-methyl-L-selenocysteine zwitterion ⇌ NH4(+) + pyruvate + methylselenol  (intracellular)
   Genes: sufS [Dd1591_1698]

11. methaneselenol:NADP+ oxidoreductase, EC 1.8.1.9
   2 H2O + 2 NADP(+) + methylselenol ⇌ 2 H(+) + Methylselenic acid + 2 NADPH  (intracellular)
   Genes: trxB [Dd1591_2362]

Genes: trxB, metG, DD1591_RS18230, metB, sufS, MetaCyc_GJ85_1749_MONOMER, cysD, cysN, MetaCyc_GJ85_850_MONOMER, MetaCyc_GJ85_851_MONOMER, metC, MetaCyc_GJ85_3844_MONOMER, metH, DD1591_RS09300, DD1591_RS15440, metE, MetaCyc_GJ85_4029_MONOMER

Subsystem: Selenocompound metabolism